Glycolysis in Oceanobacillus picturae

Class: Carbohydrate degradation. Proteins placed by automatic annotation (unreviewed entries).

Sub-pathway: D-glyceraldehyde 3-phosphate and glycerone phosphate from D-glucose
Step 2 of 4: glucose-6-phosphate isomerase (EC 5.3.1.9). Genes: pgi (BN988_01537, W9AC20)
  alpha-D-glucose 6-phosphate = beta-D-fructose 6-phosphate [RHEA:11816]
Step 3 of 4: 6-phosphofructokinase (EC 2.7.1.11). Genes: pfkA (BN988_00084, W9A835)
  beta-D-fructose 6-phosphate + ATP = beta-D-fructose 1,6-bisphosphate + ADP + H(+) [RHEA:16109]

Sub-pathway: D-glyceraldehyde 3-phosphate from glycerone phosphate
Step 1 of 1: triose-phosphate isomerase (EC 5.3.1.1). Genes: tpiA (BN988_01704, W9B9L9)
  D-glyceraldehyde 3-phosphate = dihydroxyacetone phosphate [RHEA:18585]

Sub-pathway: pyruvate from D-glyceraldehyde 3-phosphate
Step 2 of 5: phosphoglycerate kinase (EC 2.7.2.3). Genes: pgk (BN988_01705, W9AKM0)
  (2R)-3-phosphoglycerate + ATP = (2R)-3-phospho-glyceroyl phosphate + ADP [RHEA:14801]
Step 3 of 5: phosphoglycerate mutase (2,3-diphosphoglycerate-dependent) (EC 5.4.2.11); phosphoglycerate mutase (2,3-diphosphoglycerate-independent) (EC 5.4.2.12). Genes: gpmI (BN988_01703, W9ABU9)
  (2R)-2-phosphoglycerate = (2R)-3-phosphoglycerate [RHEA:15901]
Step 4 of 5: phosphopyruvate hydratase (EC 4.2.1.11). Genes: eno (BN988_01702, W9ACH7)
  (2R)-2-phosphoglycerate = phosphoenolpyruvate + H2O [RHEA:10164]
Step 5 of 5: pyruvate kinase (EC 2.7.1.40). Genes: pyk (BN988_00085, W9A798)
  pyruvate + ATP = phosphoenolpyruvate + ADP + H(+) [RHEA:18157]
